Protein lipoylation via exogenous pathway in Colletotrichum chlorophyti

Class: Protein modification. Proteins placed by automatic annotation (unreviewed entries).

Other members. Genes: CCHL11_03827 (A0A1Q8RQL5)
